A KEGG organism pathway
Organism: Candidatus Solibacter usitatus (Prokaryotes > Bacteria > Acidobacteriota > Solibacter)
The steps and any description are KEGG's general ones. This genome's genes are matched to them by orthology.

Reaction sequence 1 (genes listed for only part of it):
1. L-Histidine => Urocanate. L-Histidine <=> Urocanate + Ammonia (R01168, EC 4.3.1.3). Catalysed by histidine ammonia-lyase: Acid_5210.
2. Urocanate => 4-Imidazolone-5-propanoate. 4-Imidazolone-5-propanoate <=> Urocanate + H2O (R02914, EC 4.2.1.49). Catalysed by urocanate hydratase: Acid_5209.
3. 4-Imidazolone-5-propanoate => N-Formimino-L-glutamate. 4-Imidazolone-5-propanoate + H2O <=> N-Formimino-L-glutamate (R02288, EC 3.5.2.7). Catalysed by imidazolonepropionase: Acid_4089, Acid_5207.
4. N-Formimino-L-glutamate => N-Formyl-L-glutamate. Reaction R02286. No gene is listed for this step.
5. N-Formyl-L-glutamate => L-Glutamate. Reaction R00525. No gene is listed for this step.
Alternative to steps 4-5: N-Formimino-L-glutamate <=> L-Glutamate. 5-Formiminotetrahydrofolate + L-Glutamate <=> Tetrahydrofolate + N-Formimino-L-glutamate (R02287, EC 2.1.2.5). Catalysed by glutamate formiminotransferase / formiminotetrahydrofolate cyclodeaminase: Acid_5208.

Reaction sequence 2 (genes listed for only part of it):
1. 5-Phospho-alpha-D-ribose 1-diphosphate <=> 1-(5-Phospho-D-ribosyl)-ATP. 1-(5-Phospho-D-ribosyl)-ATP + Diphosphate <=> ATP + 5-Phospho-alpha-D-ribose 1-diphosphate (R01071, EC 2.4.2.17). Catalysed by ATP phosphoribosyltransferase: Acid_3856.
2. 1-(5-Phospho-D-ribosyl)-ATP => Phosphoribosyl-AMP. Reaction R04035. No gene is listed for this step.
3. Phosphoribosyl-AMP => 5-(5-Phospho-D-ribosylaminoformimino)-1-(5-phosphoribosyl)-imidazole-4-carboxamide. Phosphoribosyl-AMP + H2O <=> 5-(5-Phospho-D-ribosylaminoformimino)-1-(5-phosphoribosyl)-imidazole-4-carboxamide (R04037, EC 3.5.4.19). Catalysed by phosphoribosyl-AMP cyclohydrolase: Acid_3857.
4. 5-(5-Phospho-D-ribosylaminoformimino)-1-(5-phosphoribosyl)-imidazole-4-carboxamide <=> N-(5'-Phospho-D-1'-ribulosylformimino)-5-amino-1-(5''-phospho-D-ribosyl)-4-imidazolecarboxamide (R04640, EC 5.3.1.16). Catalysed by phosphoribosylformimino-5-aminoimidazole carboxamide ribotide isomerase: Acid_3849.
5. N-(5'-Phospho-D-1'-ribulosylformimino)-5-amino-1-(5''-phospho-D-ribosyl)-4-imidazolecarboxamide => D-erythro-1-(Imidazol-4-yl)glycerol 3-phosphate. N-(5'-Phospho-D-1'-ribulosylformimino)-5-amino-1-(5''-phospho-D-ribosyl)-4-imidazolecarboxamide + L-Glutamine <=> D-erythro-1-(Imidazol-4-yl)glycerol 3-phosphate + 1-(5'-Phosphoribosyl)-5-amino-4-imidazolecarboxamide + L-Glutamate (R04558, EC 4.3.2.10). Catalysed by imidazole glycerol-phosphate synthase subunit HisF: Acid_3850; imidazole glycerol-phosphate synthase subunit HisH: Acid_3851.
6. D-erythro-1-(Imidazol-4-yl)glycerol 3-phosphate => 3-(Imidazol-4-yl)-2-oxopropyl phosphate. D-erythro-1-(Imidazol-4-yl)glycerol 3-phosphate <=> 3-(Imidazol-4-yl)-2-oxopropyl phosphate + H2O (R03457, EC 4.2.1.19). Catalysed by imidazoleglycerol-phosphate dehydratase: Acid_3852.
7. 3-(Imidazol-4-yl)-2-oxopropyl phosphate <=> L-Histidinol phosphate. L-Histidinol phosphate + 2-Oxoglutarate <=> 3-(Imidazol-4-yl)-2-oxopropyl phosphate + L-Glutamate (R03243, EC 2.6.1.9). Catalysed by histidinol-phosphate aminotransferase: Acid_2030, Acid_3339, Acid_3854, Acid_3954, Acid_4166, Acid_4459.
8. L-Histidinol phosphate => L-Histidinol. L-Histidinol phosphate + H2O <=> L-Histidinol + Orthophosphate (R03013, EC 3.1.3.15). Catalysed by histidinol-phosphatase: Acid_5790.
9. L-Histidinol => L-Histidinal. L-Histidinol + NAD+ <=> L-Histidinal + NADH + H+ (R03012, EC 1.1.1.23). Catalysed by histidinol dehydrogenase: Acid_3855.
10. L-Histidinal => L-Histidine. L-Histidinal + H2O + NAD+ <=> L-Histidine + NADH + H+ (R01163, EC 1.1.1.23). Catalysed by histidinol dehydrogenase: Acid_3855.

Further reactions:
L-Histidine => Hercynine. L-Histidine + 3 S-Adenosyl-L-methionine + H+ <=> Hercynine + 3 S-Adenosyl-L-homocysteine (R01169, EC 2.1.1.44). Catalysed by L-histidine Nalpha-methyltransferase: Acid_3752.
Imidazole-4-acetaldehyde => Imidazole-4-acetate. Imidazole-4-acetaldehyde + NAD+ + H2O <=> Imidazole-4-acetate + NADH + H+ (R04065, EC 1.2.1.3). Catalysed by aldehyde dehydrogenase (NAD+): Acid_6729.

This pathway is Histidine metabolism - Candidatus Solibacter usitatus.
KEGG pathway sus00340
Class: Metabolism > Amino acid metabolism

Modules complete in this genome:
Histidine degradation, histidine => N-formiminoglutamate => glutamate (M00045)
